# Protein homeostasis > ubiquitin-proteasome system > ubiquitin-fold protein conjugation > Cullin-based ubiquitylation complexes > CUL3-BTB E3 ubiquitin ligase complexes > BTB/POZ substrate adaptor activities > substrate adaptor (DOT3)

Organism: Selaginella moellendorffii
Source: MapMan bin assignment (PLAZA 5.0)

Genes assigned to this bin (1):
- SMO115G0165

Identifier: 19.2.2.8.2.2.10
Parent bin: Protein homeostasis > ubiquitin-proteasome system > ubiquitin-fold protein conjugation > Cullin-based ubiquitylation complexes > CUL3-BTB E3 ubiquitin ligase complexes > BTB/POZ substrate adaptor activities
